Organism: Callithrix jacchus

Receptors in cell-cell communication lists:
- ITGA1: listed by ConnectomeDB2025; inferred from the human pair; PMID 10666376
- ITGA2: listed by ConnectomeDB2025; inferred from the human pair; PMID 10666376
- ITGB1: listed by ConnectomeDB2025; inferred from the human pair; PMID 39732719
- SLC4A11: listed by ConnectomeDB2025; inferred from the human pair; PMID 31691803

Ligand: COL8A1